L-histidine degradation into L-glutamate in Pterocles burchelli

Class: Amino-acid degradation. Proteins placed by automatic annotation (unreviewed entries).

Sub-pathway: N-formimidoyl-L-glutamate from L-histidine
Step 3 of 3: imidazolonepropionase (EC 3.5.2.7). Genes: Amdhd1 (PTEBUR_R03878, A0A7K5YLK3)
  4-imidazolone-5-propanoate + H2O = N-formimidoyl-L-glutamate [RHEA:23660]
